Protein biosynthesis > ribosome biogenesis > small ribosomal subunit (SSU) > SSU proteome > component RPS7
Trochodendron aralioides, MapMan bin assignment (PLAZA 5.0)

Identifier: 17.1.3.1.8
Parent bin: Protein biosynthesis > ribosome biogenesis > small ribosomal subunit (SSU) > SSU proteome

Genes assigned to this bin (9):
TAR371G0016, TAR371G0237, TAR371G0328, TAR371G0778, TAR371G1065, TAR371G1176, TAR622G0881, TAR623G1111, TAR629G2707
